Protein translocation > mitochondrion > inner mitochondrion membrane TIM translocation system > component Pam16
Carica papaya, MapMan bin assignment (PLAZA 5.0)

Identifier: 23.2.3.1
Parent bin: Protein translocation > mitochondrion > inner mitochondrion membrane TIM translocation system

Genes assigned to this bin (2):
- Cpa.g.sc13.176
- Cpa.g.sc14.50
